Nutrient uptake > transition metal homeostasis > metallochaperone activities > metallothionein (MT)
Marchantia polymorpha, MapMan bin assignment (MapMan store resource 538)

Identifier: 25.4.3.2
Parent bin: Nutrient uptake > transition metal homeostasis > metallochaperone activities

Genes assigned to this bin (5):
mapoly0010s0179, mapoly0062s0056, mapoly0062s0057, mapoly0062s0061, mapoly0062s0124
